One subsystem of EMBL GEMs Novosphingobium tardaugens NBRC 16725, a genome-scale metabolic model of Novosphingobium tardaugens NBRC 16725: 6 reactions and 6 genes.
The model file names no subsystems; reactions are grouped by the subsystem or pathway that their identifiers have in BiGG, VMH, KEGG or MetaCyc, so a group may be only a fragment of its pathway.

- 3-Phospho-D-glycerate + NAD+ => 3-Phosphohydroxypyruvate + H+ + NADH in the cytosol. Phosphoglycerate dehydrogenase (EC 1.1.1.95), encoded by WP_040714837.1.
- 3-Phosphohydroxypyruvate + L-Glutamate => 2-Oxoglutarate + O-Phospho-L-serine in the cytosol. Phosphoserine transaminase (EC 2.6.1.52), encoded by WP_021688611.1.
- H2O + O-Phospho-L-serine => Phosphate + L-Serine in the cytosol. Phosphoserine phosphatase (L-serine) (EC 3.1.3.3), encoded by WP_021690776.1.
- L-Serine + 5,6,7,8-Tetrahydrofolate <=> Glycine + H2O + 5,10-Methylenetetrahydrofolate in the cytosol. Glycine hydroxymethyltransferase, reversible (EC 2.1.2.1), encoded by WP_021690760.1.
- Acetyl-CoA + Glycine <=> L-2-Amino-3-oxobutanoate + CoA in the cytosol. Glycine C-acetyltransferase (EC 2.3.1.37), encoded by WP_021690015.1.
- L-Serine => Ammonium + Pyruvate in the cytosol. L-serine deaminase (EC 4.3.1.19), encoded by WP_021690356.1.

Genes: WP_021690760.1, WP_021690015.1, WP_040714837.1, WP_021688611.1, WP_021690776.1, WP_021690356.1

Subsystem: Glycine and Serine Metabolism